AGORA2 Victivallis vadensis DSM 14823: Unassigned
Organism: Victivallis vadensis DSM 14823
6 reactions and 6 genes.

- H+ + Oxaloacetate -> CO2 + Pyruvate in the cytosol. Oxaloacetate Decarboxylase (EC 1.1.1.38, 1.1.1.40, 4.1.1.-, 4.1.1.3), encoded by Victivallis_vadensis_DSM_14823__.RAST.CDS.290 or Victivallis_vadensis_DSM_14823__.RAST.CDS.173. KEGG R00219; MetaNetX MNXR102097.
- ATP + H+ + Propionate -> Propinol adenylate + Diphosphate in the cytosol. Propanoate:CoA ligase (AMP-forming) irreversible, encoded by Victivallis_vadensis_DSM_14823__.RAST.CDS.2568.
- Propinol adenylate + CoA <-> AMP + H+ + Propanoyl-CoA in the cytosol. Propinol Adenylate:Coa Ligase (AMP-Forming) Ec:6.2.1.17 Ec:6.2.1.1, encoded by Victivallis_vadensis_DSM_14823__.RAST.CDS.2568. MetaNetX MNXR5630.
- ATP + D-glycerate -> 3-Phospho-D-glycerate + ADP + H+ in the cytosol. ATP:(R)-Glycerate 3-Phosphotransferase Ec:2.7.1.31, encoded by Victivallis_vadensis_DSM_14823__.RAST.CDS.2564 or Victivallis_vadensis_DSM_14823__.RAST.CDS.3971. MetaNetX MNXR2756.
- Isocitrate + NADP+ <-> oxalatosuccinate(3-) + H+ + NADPH in the cytosol. Isocitrate:NADP+ Oxidoreductase (Decarboxylating) Ec:1.1.1.42, encoded by Victivallis_vadensis_DSM_14823__.RAST.CDS.2256. KEGG R01899; MetaNetX MNXR105340.
- oxalatosuccinate(3-) + H+ -> 2-Oxoglutarate + CO2 in the cytosol. Oxalosuccinate:NADP+ Oxidoreductase (Decarboxylating) Ec:1.1.1.42, encoded by Victivallis_vadensis_DSM_14823__.RAST.CDS.2256. KEGG R00268; MetaNetX MNXR105305.